Pyrimidine biosynthesis in Cryobacterium arcticum PAMC 27867

Genome GCF_001679725.1 (Actinomycetota); 9 of 10 orthologous groups present.

- PyrB, Asparta (COG0540; Hte carbamoyltransferase, catalytic subunit): PA27867_RS09330 (WP_066595638.1, 316 aa)
- AllB, Dihydroorotase (COG0044; EC 3.5.2.3): PA27867_RS07405 (WP_066594899.1, 460 aa), PA27867_RS09325 (WP_236900671.1, 453 aa), PA27867_RS16580 (WP_157109374.1, 478 aa)
  (S)-dihydroorotate + H2O = N-carbamoyl-L-aspartate + H(+)
- PyrD, Dihydroorotate dehydrogenase (COG0167; EC 1.3.5.2): PA27867_RS05680 (WP_066594314.1, 327 aa), PA27867_RS08055 (WP_066595123.1, 344 aa)
  (S)-dihydroorotate + a quinone = orotate + a quinol
- PyrE, Orotate phosphoribosyltransferase (COG0461; EC 2.4.2.10): PA27867_RS16425 (WP_084021249.1, 182 aa)
  orotidine 5'-phosphate + diphosphate = orotate + 5-phospho-alpha-D-ribose 1-diphosphate
- PyrF, Orotidine-5'-phosphate decarboxylase (COG0284; EC 4.1.1.23): PA27867_RS09305 (WP_084020920.1, 302 aa)
  orotidine 5'-phosphate + H(+) = UMP + CO2
- Adk, Adenylate kinase (COG0563; EC 2.7.4.3): PA27867_RS14820 (WP_066597594.1, 204 aa)
  AMP + ATP = 2 ADP
- PyrH, Uridylate kinase (COG0528; EC 2.7.4.22): PA27867_RS10390 (WP_066596110.1, 238 aa)
  UMP + ATP = UDP + ADP
- Ndk, Nucleoside diphosphate kinase (COG0105; EC 2.7.4.6): PA27867_RS09890 (WP_066595890.1, 139 aa)
  (1) a ribonucleoside 5'-diphosphate + ATP = a ribonucleoside 5'-triphosphate + ADP. (2) a 2'-deoxyribonucleoside 5'-diphosphate + ATP = a 2'-deoxyribonucleoside 5'-triphosphate + ADP
- PyrG, CTP synthase (UTP-ammonia lyase) (COG0504; EC 6.3.4.2): PA27867_RS06080 (WP_084021377.1, 562 aa)
  UTP + L-glutamine + ATP + H2O = CTP + L-glutamate + ADP + phosphate + 2 H(+)
Not found in this genome: PyrC (COG0418)
